# Lysosome - Biomphalaria glabrata (bloodfluke planorb)
KEGG pathway bgt04142
Organism: Biomphalaria glabrata (bloodfluke planorb) (Eukaryotes > Animals > other Protostomes > Mollusks)
Projected from a reference pathway through KEGG orthologs, so not all of it need apply to this organism.
Only part of this genome's gene assignments is listed here.
Class: Cellular Processes > Transport and catabolism

[Genes]
  106063579: palmitoyl-protein thioesterase 1-like [K01074; EC 3.1.2.22]
  106050303: N-acetylglucosamine-1-phosphodiester alpha-N-acetylglucosaminidase [K01125; EC 3.1.4.45]
  106058711: N-acetylgalactosamine-6-sulfatase [K01132; EC 3.1.6.4]
  106060780: arylsulfatase B-like [K01135; EC 3.1.6.12]
  106063888: iduronate 2-sulfatase [K01136; EC 3.1.6.13]
  106054326: N-acetylglucosamine-6-sulfatase [K01137; EC 3.1.6.14]
  106077106: deoxyribonuclease II [K01158; EC 3.1.22.1]
  106061342: beta-glucuronidase [K01195; EC 3.2.1.31]
  106057545: hyaluronoglucosaminidase [K01197; EC 3.2.1.35]
  106079726: glucosylceramidase [K01201; EC 3.2.1.45]
  106063876: galactocerebrosidase-like [K01202; EC 3.2.1.46]
  106064969: alpha-N-acetylglucosaminidase-like isoform X1 [K01205; EC 3.2.1.50]
  106064972: alpha-N-acetylglucosaminidase-like [K01205; EC 3.2.1.50]
  106051372: alpha-L-fucosidase-like [K01206; EC 3.2.1.51]
  106052526: alpha-L-fucosidase-like [K01206; EC 3.2.1.51]
  106058406: alpha-L-fucosidase-like [K01206; EC 3.2.1.51]
  106063817: alpha-L-fucosidase-like [K01206; EC 3.2.1.51]
  106063830: alpha-L-fucosidase-like [K01206; EC 3.2.1.51]
  106067082: alpha-L-fucosidase-like [K01206; EC 3.2.1.51]
  106079208: L-iduronidase [K01217; EC 3.2.1.76]
  106053063: dipeptidyl peptidase 1-like isoform X1 [K01275; EC 3.4.14.1]
  106052689: cathepsin B-like [K01363; EC 3.4.22.1]
  106062216: cathepsin B-like [K01363; EC 3.4.22.1]
  106054857: cathepsin L1-like [K01365; EC 3.4.22.15]
  106079705: cathepsin F [K01373; EC 3.4.22.41]
  106074633: LOW QUALITY PROTEIN: lysosomal aspartic protease-like [K01379; EC 3.4.23.5]
  106064019: V-type proton ATPase subunit H-like [K02144]
  106070709: V-type H+-transporting ATPase subunit A [K02145; EC 7.1.2.2]
  106079528: V-type H+-transporting ATPase subunit d [K02146]
  106072035: V-type proton ATPase subunit B [K02147]
  106065507: V-type H+-transporting ATPase subunit C [K02148]
  106080240: V-type H+-transporting ATPase subunit D [K02149]
  106071441: V-type H+-transporting ATPase subunit E [K02150]
  106054837: V-type H+-transporting ATPase subunit F [K02151]
  106059384: V-type H+-transporting ATPase subunit G [K02152]
  106074896: V-type H+-transporting ATPase subunit e [K02153]
  106051824: V-type proton ATPase 116 kDa subunit a isoform 1-like [K02154]
  106057050: V-type proton ATPase 116 kDa subunit a isoform 1-like isoform X1 [K02154]
  106057076: LOW QUALITY PROTEIN: V-type proton ATPase 116 kDa subunit a isoform 1-like [K02154]
  106064384: V-type H+-transporting ATPase 16kDa proteolipid subunit [K02155]
  106060263: V-type H+-transporting ATPase 21kDa proteolipid subunit [K03661]
  106077897: V-type H+-transporting ATPase S1 subunit [K03662]
  106074890: ragulator complex protein LAMTOR3 [K04370]
  106074973: clathrin light chain A-like isoform X1 [K04644]
  106065466: clathrin heavy chain 1 [K04646]
  106058811: mucolipin 3 [K04994]
  106055723: toll-like receptor 3 [K05401]
  106073553: LOW QUALITY PROTEIN: ATP-binding cassette sub-family A member 2-like [K05642]
  106056249: ATP-binding cassette sub-family A member 5-like isoform X1 [K05648]
  106050185: lysophospholipase III [K06129; EC 3.1.1.5]
  106055214: uncharacterized protein LOC106055214 isoform X1 [K06497]
  106057262: CD63 antigen-like [K06497]
  106067748: tetraspanin-9-like [K06497]
  106071835: lysosome-associated membrane glycoprotein 2-like isoform X1 [K06528]
  106078466: cation-independent mannose-6-phosphate receptor-like [K06564]
  106074018: serine/threonine-protein kinase mTOR [K07203; EC 2.7.11.1]
  106055319: regulatory associated protein of mTOR [K07204]
  106052316: ras-related protein Rab-7a-like [K07897; EC 3.6.5.2]
  106051839: ADP-ribosylation factor-like protein 8 [K07955]
  106051917: UDP-N-acetylglucosamine-lysosomal-enzyme [K08239; EC 2.7.8.17]
  106057336: target of rapamycin complex subunit LST8 [K08266]
  106070024: biogenesis of lysosome-related organelles complex 1 subunit 4 [K08366]
  106078883: syntaxin 17 [K08491]
  106077014: synaptosomal-associated protein 29 [K08509]
  106054398: vesicle-associated membrane protein 7-like [K08515]
  106067518: vesicle-associated membrane protein 7-like [K08515]
  106068230: transcription factor E3 [K09105]
  106064353: N-acetylglucosamine-1-phosphate transferase, gamma subunit [K10087]
  106051106: cation-dependent mannose-6-phosphate receptor-like [K10089]
  106052676: cation-dependent mannose-6-phosphate receptor-like isoform X1 [K10089]
  106078491: uncharacterized protein LOC106078491 isoform X1 [K10089]
  106071168: telomere length regulation protein TEL2 homolog [K11137]
  106054406: AP-2 complex subunit alpha-2-like [K11824]
  106073779: AP-2 complex subunit beta-1 [K11825]
  106067585: AP-2 complex subunit mu-1 [K11826]
  106080246: AP-2 complex subunit sigma-1 [K11827]
  106053783: sialin-like [K12301]
  106057455: sialin-like isoform X1 [K12301]
  106060962: sialin-like [K12301]
  106064586: sialin-like [K12301]
  106065663: sialin-like [K12301]
  106070883: sialin-like [K12301]
  106072826: sialin-like [K12301]
  106076308: sodium-dependent phosphate transport protein 3-like [K12301]
  106077198: sialin-like [K12301]
  106078675: sialin-like [K12301]
  106079410: sialin-like [K12301]
  106059983: major facilitator superfamily domain-containing protein 8-like [K12307]
  106062646: beta-galactosidase-like [K12309; EC 3.2.1.23]
  106077161: lysosomal alpha-glucosidase-like isoform X1 [K12316; EC 3.2.1.20]
  106058418: acid ceramidase-like [K12348; EC 3.5.1.23]
  106058424: acid ceramidase-like [K12348; EC 3.5.1.23]
  106067721: sphingomyelin phosphodiesterase-like [K12350; EC 3.1.4.12]
  106071911: ceroid-lipofuscinosis neuronal protein 6 [K12359]
  106055839: chitobiase-like [K12373; EC 3.2.1.52]
  106055840: hexosaminidase [K12373; EC 3.2.1.52]
  106061658: hexosaminidase [K12373; EC 3.2.1.52]
  106062637: hexosaminidase [K12373; EC 3.2.1.52]
  106064615: hexosaminidase [K12373; EC 3.2.1.52]
  106069853: hexosaminidase [K12373; EC 3.2.1.52]
  106078619: hexosaminidase [K12373; EC 3.2.1.52]
  106078626: hexosaminidase [K12373; EC 3.2.1.52]
  106078628: hexosaminidase [K12373; EC 3.2.1.52]
  106054574: proactivator polypeptide-like [K12382]
  106064974: prosaposin-like isoform X1 [K12382]
  106050947: ganglioside GM2 activator-like [K12383]
  106055650: ganglioside GM2 activator-like [K12383]
  106055651: uncharacterized protein LOC106055651 [K12383]
  106058804: ganglioside GM2 activator-like [K12383]
  106058810: ganglioside GM2 activator-like [K12383]
  106067565: ganglioside GM2 activator-like [K12383]
  106070182: ganglioside GM2 activator-like [K12383]
  106072772: ganglioside GM2 activator-like [K12383]
  106075426: ganglioside GM2 activator-like [K12383]
  106076271: ganglioside GM2 activator-like [K12383]
  106076864: ganglioside GM2 activator-like [K12383]
  106062551: Niemann-Pick C1 protein-like [K12385]
  106061192: cystinosin-like isoform X1 [K12386]
  106061193: cystinosin-like isoform X1 [K12386]
  106060880: lysosomal-associated transmembrane protein [K12387]
  106070998: sortilin [K12388]
  106051205: ceroid-lipofuscinosis neuronal protein 5 [K12390]
  106070424: AP-1 complex subunit gamma-1 [K12391]
  106068950: AP-1 complex subunit mu [K12393]
  106065610: AP-1 complex subunit sigma 1/2 [K12394]
  106068774: AP-3 complex subunit delta [K12396]
  106069716: AP-3 complex subunit beta [K12397]
  106062522: AP-3 complex subunit mu [K12398]
  106077995: AP-3 complex subunit sigma [K12399]
  106078972: AP-4 complex subunit epsilon-1 [K12400]
  106056464: AP-4 complex subunit beta-1 [K12401]
  106079822: AP-4 complex subunit mu-1 [K12402]
  106062137: AP-4 complex subunit sigma-1 [K12403]
  106063838: ADP-ribosylation factor-binding protein GGA [K12404]
  106055601: lysosomal protective protein-like [K13289; EC 3.4.16.5]
  106053758: epididymal secretory protein E1-like [K13443]
  106066302: protein NPC2 homolog [K13443]
  106079001: epididymal secretory protein E1-like [K13443]
  106079002: epididymal secretory protein E1-like [K13443]
  106052061: formylglycine-generating enzyme [K13444; EC 1.8.3.7]
  106066282: two pore calcium channel protein 2 [K14077]
  106061412: proton-coupled amino acid transporter 2-like [K14209]
  106065165: amino acid transporter ANTL1-like [K14209]
  106069130: amino acid transporter ANTL1-like [K14209]
  106074226: proton-coupled amino acid transporter 2-like [K14209]
  106064537: tartrate-resistant acid phosphatase type 5 [K14379; EC 3.1.3.2]
  106073581: lysosomal acid phosphatase [K14410; EC 3.1.3.2]
  106052545: solute carrier family 15 member 4-like [K14638]
  106055583: solute carrier family 15 member 4-like [K14638]
  106056243: solute carrier family 15 member 4-like [K14638]
  106056270: solute carrier family 15 member 4-like [K14638]
  106070759: solute carrier family 15 member 4-like [K14638]
  106064352: sodium-coupled neutral amino acid transporter 9 homolog [K14995]
  106072084: equilibrative nucleoside transporter 1-like [K15014]
  106052742: Ras-related GTP-binding protein A/B [K16185]
  106064433: Ras-related GTP-binding protein C/D [K16186]
  106052116: ragulator complex protein LAMTOR5 [K16344]
  106062655: biogenesis of lysosome-related organelles complex 1 subunit 2-like [K16750]
  106073131: two pore calcium channel protein 1 [K16896]
  106061081: vacuolar protein sorting-associated protein 26A/B [K18466]
  106065956: vacuolar protein sorting-associated protein 29 [K18467]
  106066094: vacuolar protein sorting-associated protein 35 [K18468]
  106056632: AP-5 complex subunit beta-1-like [K19022]
  106053125: AP-5 complex subunit mu-1-like [K19023]
  106078409: uncharacterized protein LOC106078409 [K19024]
  106055623: AP-5 complex subunit zeta-1-like [K19025]
  106061175: spatacsin-like [K19026]
  106055371: zinc finger FYVE domain-containing protein 26-like [K19027]
  106066811: vacuolar protein sorting-associated protein 13A/C [K19525]
  106078861: SNARE-associated protein Snapin [K20002]
  106056289: oxysterol-binding protein-related protein 1/2 [K20174]
  106069221: vacuolar protein sorting-associated protein 11 [K20179]
  106057736: vacuolar protein sorting-associated protein 16 [K20180]
  106054438: vacuolar protein sorting-associated protein 18 [K20181]
  106069917: vacuolar protein sorting-associated protein 33A [K20182]
  106057217: Vam6/Vps39-like protein vacuolar protein sorting-associated protein 39 [K20183]
  106079115: vacuolar protein sorting-associated protein 41 [K20184]
  106053468: biogenesis of lysosome-related organelles complex 1 subunit 1 [K20185]
  106072688: biogenesis of lysosome-related organelles complex 1 subunit 5 [K20187]
  106075465: biogenesis of lysosome-related organelles complex 1 subunit 6-like [K20188]
  106069330: ragulator complex protein LAMTOR1 [K20397]
  106052129: ragulator complex protein LAMTOR2 [K20398]
  106068843: ragulator complex protein LAMTOR4 [K20399]
  106050390: DEP domain-containing mTOR-interacting protein [K20402]
  106073371: TELO2-interacting protein 1 homolog [K20403]
  106051422: oxysterol-binding protein 1 [K20456]
  106078867: oxysterol-binding protein-related protein 3/6/7 [K20463]
  106073778: KxDL motif-containing protein 1 [K20818]
  106064441: BLOC-1 related complex subunit 5 [K20819]
  106075863: uncharacterized protein LOC106075863 [K20820]
  106060014: BLOC-1 related complex subunit 8 [K20822]
  106069981: natural resistance-associated macrophage protein 2-like isoform X1 [K21398]
  106078459: phosphatidylinositol 3,5-bisphosphate 5-phosphatase [K22913; EC 3.1.3.-]
  106077020: osteopetrosis-associated transmembrane protein 1 (chloride channel 7 beta subunit) [K23863]
  106052282: rabconnectin-3a [K24155]
  106066519: rabconnectin-3b [K24738]
  106055549: nuclear receptor coactivator 7 [K25442]
  106075006: lysosomal enzyme trafficking factor [K26747]
  106058134: integral membrane protein GPR155-like isoform X1 [K28455]
